Aminobenzoate degradation in Vagococcus vulneris
Subsystem of 1977869.3 (emmamglass/ProbioticsAndWomensHealth), a genome-scale metabolic model of Vagococcus vulneris. It holds 6 reactions and 8 genes.
The model file names no subsystems; reactions are grouped by the subsystem or pathway that their identifiers have in BiGG, VMH, KEGG or MetaCyc, so a group may be only a fragment of its pathway.
Identifiers like lagg:B0E33_10030 are KEGG genes, often of other species, which seem to stand in for this genome's matching genes.

reaction | equation | compartment | EC | gene rule | PMID
Acylamide aminohydrolase | Benzamide + H2O → Benzoate + NH3 | cytosol | 3.5.1.4 | lagg:B0E33_10030 or vcp:H9L18_07105 or lzy:LZ3411_2107 | -
Benzoyl phosphate phosphohydrolase | Benzoyl phosphate + H2O → Phosphate + H+ + Benzoate | cytosol | 3.6.1.7 | vpi:BW732_11265 | -
rxn07541 | o-Nitrobenzoate + 2 NADPH + 2 H+ ⇌ o-Hydroxylaminobenzoate + H2O + 2 NADP | cytosol | 1.7.1.- | ag:BAF56676 | -
4-Nitrophenylphosphatase | 4-Nitrophenyl phosphate + H2O ⇌ PNP + Phosphate | cytosol | 3.1.3.1, 3.1.3.2, 3.1.3.41 | vpi:BW732_09705 | -
vanillin:NAD oxidoreductase | Vanillin + H2O + NAD ⇌ Vanillate + NADH + 2 H+ | cytosol | 1.2.1.67 | phr:C6569_00880 | -
(S)-2-Hydroxy-2-Phenylacetate:Acceptor 2-Oxidoreductase | (S)-Mandelate + FMN ⇌ Benzoylformate + FMNH2 | cytosol | 1.1.99.31 | bhm:D558_0941 | -